Siroheme biosynthesis in Aspergillus campestris IBT 28561

Class: Porphyrin-containing compound metabolism. Proteins placed by automatic annotation (unreviewed entries).

Sub-pathway: sirohydrochlorin from precorrin-2
Step 1 of 1: precorrin-2 dehydrogenase (EC 1.3.1.76). Genes: P168DRAFT_251999 (A0A2I1D541)
  precorrin-2 + NAD(+) = sirohydrochlorin + NADH + 2 H(+) [RHEA:15613]
